Folate biosynthesis in Venatoribacter cucullus ASxL5

Genome GCF_016132445.1 (Gammaproteobacteria); 8 of 9 orthologous groups present.

- FolE, GTP cyclohydrolase I (COG0302; EC 3.5.4.16): GJQ55_RS07815 (WP_228344422.1, 183 aa)
  GTP + H2O = 7,8-dihydroneopterin 3'-triphosphate + formate + H(+)
- NIF3, GTP cyclohydrolase II (COG0327; EC 3.5.4.16): GJQ55_RS11175 (WP_228345045.1, 252 aa)
  GTP + H2O = 7,8-dihydroneopterin 3'-triphosphate + formate + H(+)
- PhoA, Alkaline phosphatase (COG1785; EC 3.1.3.1): GJQ55_RS12145 (WP_228345225.1, 524 aa)
  a phosphate monoester + H2O = an alcohol + phosphate
- FolB, Dihydroneopterin aldolase (COG1539; EC 4.1.2.25): GJQ55_RS10895 (WP_228344995.1, 124 aa)
  7,8-dihydroneopterin = 6-hydroxymethyl-7,8-dihydropterin + glycolaldehyde
- FolK, 7,8-dihydro-6-hydroxymethylpterin-pyrophosphokinase (COG0801; EC 2.7.6.3): GJQ55_RS01920 (WP_228345830.1, 168 aa), GJQ55_RS04620 (WP_228346338.1, 128 aa), GJQ55_RS10890 (WP_228344994.1, 158 aa)
  6-hydroxymethyl-7,8-dihydropterin + ATP = (7,8-dihydropterin-6-yl)methyl diphosphate + AMP + H(+)
- FolP, Dihydropteroate synthase (COG0294; EC 2.5.1.15): GJQ55_RS03280 (WP_228346089.1, 280 aa)
  (7,8-dihydropterin-6-yl)methyl diphosphate + 4-aminobenzoate = 7,8-dihydropteroate + diphosphate
- FolC, Folylpolyglutamate synthase/Dihydrofolate synthase (COG0285; EC 6.3.2.12;EC 6.3.2.17): GJQ55_RS07190 (WP_228344304.1, 422 aa)
  7,8-dihydropteroate + L-glutamate + ATP = 7,8-dihydrofolate + ADP + phosphate + H(+); (6S)-5,6,7,8-tetrahydrofolyl-(gamma-L-Glu)(n) + L-glutamate + ATP = (6S)-5,6,7,8-tetrahydrofolyl-(gamma-L-Glu)(n+1) + ADP + phosphate + H(+)
- FolA, Dihydrofolate reductase (COG0262; EC 1.5.1.3): GJQ55_RS12360 (WP_228345268.1, 172 aa)
  (6S)-5,6,7,8-tetrahydrofolate + NADP(+) = 7,8-dihydrofolate + NADPH + H(+)
Not found in this genome: FolE2 (COG1469)
